Inorganic Ion Transport and Metabolism in Pseudorhodobacter ferrugineus DSM 5888
Subsystem of EMBL GEMs Pseudorhodobacter ferrugineus DSM 5888, a genome-scale metabolic model of Pseudorhodobacter ferrugineus DSM 5888. It holds 44 reactions and 20 genes.
The model file names no subsystems; reactions are grouped by the subsystem or pathway that their identifiers have in BiGG, VMH, KEGG or MetaCyc, so a group may be only a fragment of its pathway.

1. Calcium / sodium antiporter (1:1)
   Calcium [cytosol] + Sodium [periplasm] <-> Sodium [cytosol] + Calcium [periplasm]
   Genes: WP_022702422.1

2. Chloride transport out via proton antiport (2:1) (periplasm)
   H+ [cytosol] + 2 Chloride [periplasm] -> 2 Chloride [cytosol] + H+ [periplasm]

3. Cuprous Oxidase (Cu+1), EC 1.16.3
   4 Cu+ + 4 H+ + O2 -> 4 Cu2+ + 2 H2O  (periplasm)
   Genes: WP_028914199.1

4. Copper transport in via permease (no H+)
   Cu2+ [periplasm] -> Cu2+ [cytosol]

5. Copper (Cu+2) ABC transporter (periplasm), EC 3.6.3.4
   ATP [cytosol] + Cu2+ [cytosol] + H2O [cytosol] -> ADP [cytosol] + H+ [cytosol] + Phosphate [cytosol] + Cu2+ [periplasm]
   Genes: WP_022705378.1

6. FMNH2-dependent monooxygenase, EC 1.14.14.5
   Reduced FMN + Isethionic acid + O2 -> FMN + Glycolaldehyde + H+ + H2O + Sulfite  (cytosol)
   Genes: WP_022702263.1

7. FMNH2-dependent monooxygenase (methanesulfonate), EC 1.14.14.5
   Reduced FMN + Methanesulfonate + O2 -> Formaldehyde + FMN + H+ + H2O + Sulfite  (cytosol)
   Genes: WP_022702263.1

8. FMNH2-dependent monooxygenase (ethanesulfonate)
   Ethanesulfonate + Reduced FMN + O2 -> Acetaldehyde + FMN + H+ + H2O + Sulfite  (cytosol)
   Genes: WP_022702263.1

9. FMNH2-dependent monooxygenase (butanesulfonate), EC 1.14.14.5
   Butanesulfonate + Reduced FMN + O2 -> Butanal + FMN + H+ + H2O + Sulfite  (cytosol)
   Genes: WP_022702263.1

10. FMNH2-dependent monooxygenase (sulfoacetate)
   Reduced FMN + O2 + Sulfoacetate -> FMN + Glyoxylate + H+ + H2O + Sulfite  (cytosol)
   Genes: WP_022702263.1

11. Fe-enterobactin transport via ABC system (periplasm), EC 3.6.3.34
   ATP [cytosol] + H2O [cytosol] + Fe-enterobactin [periplasm] -> ADP [cytosol] + Fe-enterobactin [cytosol] + H+ [cytosol] + Phosphate [cytosol]

12. Fe-enterobactin reduction (Fe(III)-unloading)
   FADH2 + 2 Fe-enterobactin -> 2 Enterochelin + FAD + 2 Fe2+ + 2 H+  (cytosol)

13. Iron (Fe+2) transport out via proton antiport (periplasm)
   Fe2+ [cytosol] + H+ [periplasm] -> H+ [cytosol] + Fe2+ [periplasm]
   Genes: WP_022704024.1

14. Iron (II) transport via ABC system (periplasm)
   ATP [cytosol] + H2O [cytosol] + Fe2+ [periplasm] -> ADP [cytosol] + Fe2+ [cytosol] + H+ [cytosol] + Phosphate [cytosol]
   Genes: WP_022704055.1

15. Ferroxidase, EC 1.16.3.1
   4 Fe2+ + 4 H+ + O2 -> 4 Fe3+ + 2 H2O  (periplasm)
   Genes: WP_028914199.1

16. Iron (III) transport via ABC system (periplasm to cytoplasm), EC 3.6.3.30
   ATP [cytosol] + H2O [cytosol] + Fe3+ [periplasm] -> ADP [cytosol] + Fe3+ [cytosol] + H+ [cytosol] + Phosphate [cytosol]
   Genes: WP_022702878.1 and WP_022703378.1 and WP_022703835.1

17. Enterochelin transport (secretion periplasm)
   Enterochelin [periplasm] + H+ [periplasm] -> H+ [cytosol] + Enterochelin [extracellular space]
   Genes: WP_022703398.1

18. Mercury (Hg+2) ABC transporter (periplasm)
   ATP [cytosol] + H2O [cytosol] + Hg2+ [cytosol] -> ADP [cytosol] + H+ [cytosol] + Phosphate [cytosol] + Hg2+ [periplasm]
   Genes: WP_022705378.1

19. Mercury (Hg+2) transport out via proton antiport (periplasm)
   Hg2+ [cytosol] + H+ [periplasm] -> H+ [cytosol] + Hg2+ [periplasm]
   Genes: WP_022704024.1

20. Magnesium (+2) transport in via diffusion
   Magnesium [periplasm] -> Magnesium [cytosol]
   Genes: WP_022703409.1

21. Manganese (Mn+2) transport out via proton antiport (periplasm)
   Mn2+ [cytosol] + H+ [periplasm] -> H+ [cytosol] + Mn2+ [periplasm]
   Genes: WP_022704024.1

22. Molybdate transport via ABC system (periplasm), EC 3.6.3.29
   ATP [cytosol] + H2O [cytosol] + Molybdate [periplasm] -> ADP [cytosol] + H+ [cytosol] + Molybdate [cytosol] + Phosphate [cytosol]

23. Sodium proton antiporter (H:NA is 2) (periplasm)
   Sodium [cytosol] + 2 H+ [periplasm] -> 2 H+ [cytosol] + Sodium [periplasm]
   Genes: WP_022703815.1

24. Sodium transport out via proton antiport (cytoplasm to periplasm)
   Sodium [cytosol] + H+ [periplasm] -> H+ [cytosol] + Sodium [periplasm]
   Genes: WP_022702966.1 or WP_022703116.1

25. Ammonia reversible transport (periplasm)
   Ammonium [periplasm] <-> Ammonium [cytosol]
   Genes: none (spontaneous)

26. O2 transport via diffusion (periplasm)
   O2 [periplasm] <-> O2 [cytosol]
   Genes: none (spontaneous)

27. Salmochelin S4 Fe III transport via ABC system periplasm
   ATP [cytosol] + H2O [cytosol] + Salmochelin-S4-Fe-III [periplasm] -> ADP [cytosol] + H+ [cytosol] + Phosphate [cytosol] + Salmochelin-S4-Fe-III [cytosol]

28. Salmochelin S4 Fe III reduction Fe III unloading
   FADH2 + 2 Salmochelin-S4-Fe-III -> FAD + 2 Fe2+ + 2 H+ + 2 Salmochelin-S4  (cytosol)

29. Salmochelin S4 transport secretion periplasm
   H+ [periplasm] + Salmochelin-S4 [periplasm] -> H+ [cytosol] + Salmochelin-S4 [extracellular space]

30. Sulfate transport via ABC system (periplasm), EC 3.6.3.25
   ATP [cytosol] + H2O [cytosol] + Sulfate [periplasm] -> ADP [cytosol] + H+ [cytosol] + Phosphate [cytosol] + Sulfate [cytosol]

31. Cadmium (Cd+2) ABC transporter (periplasm), EC 3.6.3.46
   ATP [cytosol] + Cadmium [cytosol] + H2O [cytosol] -> ADP [cytosol] + H+ [cytosol] + Phosphate [cytosol] + Cadmium [periplasm]
   Genes: WP_022705378.1

32. Cadmium (+2) transport in via permease (no H+)
   Cadmium [periplasm] -> Cadmium [cytosol]

33. Cadmium (Cd+2) transport out via proton antiport (periplasm)
   Cadmium [cytosol] + H+ [periplasm] -> H+ [cytosol] + Cadmium [periplasm]
   Genes: WP_022704024.1

34. Cobalt (Co+2) ABC transporter (periplasm)
   ATP [cytosol] + Co2+ [cytosol] + H2O [cytosol] -> ADP [cytosol] + H+ [cytosol] + Phosphate [cytosol] + Co2+ [periplasm]
   Genes: WP_022705378.1

35. Cobalt transport in via permease (no H+)
   Co2+ [periplasm] -> Co2+ [cytosol]
   Genes: WP_022703409.1

36. Cobalt (Co+2) transport out via proton antiport (periplasm)
   Co2+ [cytosol] + H+ [periplasm] -> H+ [cytosol] + Co2+ [periplasm]
   Genes: WP_022704024.1

37. Potassium transport in via proton symport (periplasm)
   H+ [periplasm] + Potassium [periplasm] -> H+ [cytosol] + Potassium [cytosol]
   Genes: WP_022704859.1 or (WP_022702797.1 and WP_022704859.1)

38. Potassium transport out via proton antiport (periplasm)
   Potassium [cytosol] + H+ [periplasm] -> H+ [cytosol] + Potassium [periplasm]
   Genes: WP_022702966.1 or WP_022703064.1

39. Nickle (Ni+2) ABC transporter (periplasm), EC 3.6.3.24
   ATP [cytosol] + H2O [cytosol] + Nickel [cytosol] -> ADP [cytosol] + H+ [cytosol] + Phosphate [cytosol] + Nickel [periplasm]
   Genes: WP_022705378.1

40. Nickel (+2) transport in via permease (no H+)
   Nickel [periplasm] -> Nickel [cytosol]
   Genes: WP_022703409.1

41. Nickle (Ni+2) transport out via proton antiport (periplasm)
   Nickel [cytosol] + H+ [periplasm] -> H+ [cytosol] + Nickel [periplasm]
   Genes: WP_022704024.1

42. Zinc (Zn+2) ABC transporter, efflux (periplasm), EC 3.6.3.5
   ATP [cytosol] + H2O [cytosol] + Zinc [cytosol] -> ADP [cytosol] + H+ [cytosol] + Phosphate [cytosol] + Zinc [periplasm]
   Genes: WP_022705378.1

43. Zinc (Zn+2) transport via ABC system (periplasm), EC 3.6.3.5
   ATP [cytosol] + H2O [cytosol] + Zinc [periplasm] -> ADP [cytosol] + H+ [cytosol] + Phosphate [cytosol] + Zinc [cytosol]
   Genes: WP_022705206.1 and WP_022705207.1 and WP_022705209.1

44. Zinc (Zn+2) transport out via proton antiport (periplasm)
   Zinc [cytosol] + H+ [periplasm] -> H+ [cytosol] + Zinc [periplasm]
   Genes: WP_022704024.1